Escherichia coli AR435

Carbohydrate-active enzymes of this genome, by CAZy family (locus or protein name [GenBank protein]).
Taxonomy ID: 562
Lineage: cellular organisms; Bacteria; Pseudomonadati; Pseudomonadota; Gammaproteobacteria; Enterobacterales; Enterobacteriaceae; Escherichia
Glycoside Hydrolases (GH) in 53 proteins; GlycosylTransferases (GT) in 44 proteins; Carbohydrate Esterases (CE) in 6 proteins; Carbohydrate-Binding Modules (CBM) in 9 proteins

GH1 (3): CSC22_3930 (BglA) [AWF20403.1]; CSC22_3713 [AWF23548.1]; CSC22_0039 (BglB) [AWF19152.1]
GH2 (3): CSC22_1285 (LacZ) [AWF22238.1]; CSC22_4209 (EbgA) [AWF22386.1]; CSC22_2593 (UidA) [AWF22653.1]
GH3 (2): CSC22_2075 (NagZ) [AWF20264.1]; CSC22_3148 (BglX) [AWF21675.1]
GH4 (4): CSC22_4861 (AglB) (fragment) [AWF23236.1]; CSC22_0530 (MelA) [AWF21308.1]; CSC22_2717 (ChbF) [AWF22285.1]; CSC22_4860 (fragment) [AWF22374.1]
GH8 (1): CSC22_4696 (BcsZ) (fragment) [AWF23457.1]
GH13 (4): CSC22_2922 [AWF19465.1]; CSC22_4742 (MalS) [AWF21482.1]; CSC22_0664 (TreC) [AWF21566.1]; CSC22_2335 [AWF22756.1]
GH23 (6): CSC22_2203 [AWF22233.1]; CSC22_3582 [AWF20122.1]; CSC22_5243 [AWF23706.1]; CSC22_3864 (fragment) [AWF22913.1]; CSC22_3995 [AWF20662.1]; CSC22_0830 (SlT) [AWF18913.1]
GH23+CBM50+CBM50 (1): CSC22_1056 (MltD) [AWF22676.1]
GH24 (3): CSC22_2120 [AWF22429.1]; CSC22_5332 [AWF23690.1]; CSC22_1135 (RrrD) [AWF20301.1]
GH25 (1): CSC22_3116 [AWF19438.1]
GH31 (2): CSC22_4831 (YicI) [AWF20705.1]; CSC22_0201 [AWF20303.1]
GH32 (2): CSC22_3383 [AWF20670.1]; CSC22_5082 [AWF18891.1]
GH36 (1): CSC22_5080 (RafA) [AWF18828.1]
GH37 (2): CSC22_2207 (TreA) [AWF22384.1]; CSC22_4682 (TreF) [AWF19561.1]
GH38 (1): CSC22_1680 (MngB) [AWF19533.1]
GH63 (1): CSC22_4213 [AWF19927.1]
GH65 (1): CSC22_2343 [AWF23358.1]
GH73 (1): CSC22_2046 (FlgJ) [AWF20131.1]
GH77 (1): CSC22_4569 (MalQ) [AWF20087.1]
GH102 (1): CSC22_3819 (MltA) [AWF19454.1]
GH103 (1): CSC22_3697 (MltB) [AWF20886.1]
GH104 (1): CSC22_0265 [AWF20098.1]
GH186 (2): CSC22_2012 (MdoG) [AWF22296.1]; CSC22_2424 (MdoD) [AWF20292.1]
GHnc (3): CSC22_4740 [AWF23176.1]; CSC22_5093 [AWF18861.1]; CSC22_2064 [AWF21289.1]
GT2 (6): CSC22_3277 (ArnC) [AWF22016.1]; CSC22_1302 [AWF23325.1]; CSC22_4789 [AWF21605.1]; CSC22_1983 (PgaC) [AWF19785.1]; CSC22_2013 (MdoH) [AWF22791.1]; CSC22_4698 (BcsA) [AWF22469.1]
GT4 (9): CSC22_4804 (RfaG) [AWF23122.1]; CSC22_4801 [AWF20539.1]; CSC22_1503 [AWF20632.1]; CSC22_3049 (fragment) [AWF20354.1]; CSC22_3064 [AWF20004.1]; CSC22_4796 [AWF21165.1]; CSC22_1507 [AWF19531.1]; CSC22_1506 [AWF19011.1]; CSC22_0716 (fragment) [AWF19018.1]
GT5 (1): CSC22_4582 (GlgA) [AWF22341.1]
GT8 (3): CSC22_4799 (RfaJ) [AWF21732.1]; CSC22_4802 [AWF19679.1]; CSC22_4800 [AWF22827.1]
GT9 (3): CSC22_4794 (RfaC) [AWF22578.1]; CSC22_4793 (RfaF) [AWF21024.1]; CSC22_4805 [AWF19162.1]
GT19 (1): CSC22_1026 (LpxB) [AWF18932.1]
GT20 (1): CSC22_2885 (OtsA) [AWF20901.1]
GT26 (2): CSC22_0110 [AWF23300.1]; CSC22_3060 [AWF23299.1]
GT28 (1): CSC22_0933 (MurG) [AWF22964.1]
GT30 (1): CSC22_4806 (WaaA) [AWF23140.1]
GT35 (2): CSC22_4570 (MalP) [AWF22420.1]; CSC22_4581 (GlgP) [AWF21794.1]
GT51 (4): CSC22_4547 (MrcA) [AWF21212.1]; CSC22_4349 (MtgA) [AWF19947.1]; CSC22_3537 (PbpC) [AWF22963.1]; CSC22_0992 (MrcB) [AWF20766.1]
GT56 (1): CSC22_0108 [AWF22664.1]
GT73 (1): CSC22_4797 [AWF21357.1]
GT83 (1): CSC22_3280 (ArnT) [AWF22814.1]
GT119 (2): CSC22_1578 (MrdB) [AWF20665.1]; CSC22_0932 (FtsW) [AWF19453.1]
GT120 (1): CSC22_0109 [AWF19236.1]
GT121 (1): CSC22_4795 [AWF23362.1]
GTnc (2): CSC22_3061 [AWF20474.1]; CSC22_3062 [AWF21861.1]
GTnc+GTnc (1): CSC22_1509 [AWF22709.1]
CE4+GH153 (1): CSC22_1984 (PgaB) [AWF22730.1]
CE8 (1): CSC22_1725 [AWF21851.1]
CE9 (2): CSC22_1620 [AWF19981.1]; CSC22_4273 [AWF20659.1]
CE11 (1): CSC22_0939 (LpxC) [AWF21585.1]
CEnc (1): CSC22_0754 [AWF23058.1]
CBM5+CBM5+CBM5+CBM5+CBM5+GH18 (1): CSC22_4487 [AWF20878.1]
CBM34+GH13 (1): CSC22_1347 [AWF21345.1]
CBM48+GH13 (2): CSC22_4585 (GlgB) [AWF22643.1]; CSC22_4584 (GlgX) [AWF19156.1]
CBM50 (4): CSC22_3658 [AWF19687.1]; CSC22_3740 [AWF21659.1]; CSC22_3892 [AWF22223.1]; CSC22_2845 [AWF20084.1]